Organism: Manihot esculenta
Source: MapMan bin assignment (MapMan store resource 540)

Regulatory nucleoporin (2):
LOC110628075, LOC110630330

Regulatory kinase inhibitor (5):
LOC110612894 LOC110625719 LOC110625024 manes.07g093500 manes.10g053200

MapMan bin: Multi-process regulation > Programmed Cell Death (PCD) system > CPR5-CKI signalling pathway
Identifier: 27.2.7
Parent bin: Multi-process regulation > Programmed Cell Death (PCD) system
Child terms with annotated genes: Multi-process regulation > Programmed Cell Death (PCD) system > CPR5-CKI signalling pathway > regulatory nucleoporin (CPR5) (2); Multi-process regulation > Programmed Cell Death (PCD) system > CPR5-CKI signalling pathway > regulatory kinase inhibitor (SIM) (5)
